Organism: Chenopodium quinoa
Source: MapMan bin assignment (PLAZA 5.0)

Genes assigned to this bin (3):
- AUR62004940
- LOC110688714 (WD repeat-containing protein LWD1-like)
- LOC110702661 (WD repeat-containing protein LWD1)

MapMan bin: Multi-process regulation > circadian clock system > morning element regulation > activation factor (LWD)
Identifier: 27.1.5.1
Parent bin: Multi-process regulation > circadian clock system > morning element regulation
